RNA biosynthesis
Zostera marina, MapMan bin assignment (PLAZA 5.0)

Identifier: 15
Child terms with annotated genes: RNA biosynthesis > DNA-dependent RNA polymerase (Pol) complexes (32); RNA biosynthesis > RNA polymerase I-dependent transcription (10); RNA biosynthesis > RNA polymerase II-dependent transcription (164); RNA biosynthesis > RNA polymerase III-dependent transcription (25); RNA biosynthesis > transcriptional regulation (1193); RNA biosynthesis > organelle machinery (63)

RNA biosynthesis > DNA-dependent RNA polymerase (Pol) complexes (32):
Zosma01g16620, Zosma01g23320, Zosma01g00280, Zosma03g14310, Zosma01g16980, Zosma05g05000, Zosma06g19920, Zosma03g20940, Zosma06g07570, Zosma03g31310, Zosma03g21410, Zosma04g20650, Zosma01g01960, Zosma03g21110, Zosma06g11410, Zosma06g05010, Zosma05g20460, Zosma01g28460, Zosma05g31970, Zosma15g00090, Zosma03g02870, Zosma01g21630, Zosma01g03870, Zosma03g02680, Zosma03g20950,
Zosma02g18220, Zosma06g20190, Zosma01g04750, Zosma05g19470, Zosma04g24970, Zosma04g16920, Zosma02g23930

RNA biosynthesis > RNA polymerase I-dependent transcription (10):
Zosma05g13960, Zosma03g03550, Zosma01g19680, Zosma06g11740, Zosma03g07300, Zosma05g18320, Zosma03g03540, Zosma04g26170, Zosma01g37930, Zosma03g03520

RNA biosynthesis > RNA polymerase II-dependent transcription (164):
Zosma03g15000 Zosma06g22400 Zosma02g04800 Zosma04g09620 Zosma06g19260 Zosma02g03720 Zosma04g25350 Zosma06g10750 Zosma03g26800 Zosma03g19990 Zosma01g11040 Zosma06g10670 Zosma05g10030 Zosma748g00050 Zosma03g27160 Zosma03g04850 Zosma04g00480 Zosma03g15310 Zosma02g21420 Zosma06g09340 Zosma05g27330 Zosma03g16140 Zosma06g23830 Zosma04g15260 Zosma03g15250
Zosma03g19170 Zosma05g33570 Zosma06g29980 Zosma925g00070 Zosma273g00030 Zosma04g05230 Zosma04g22200 Zosma05g32260 Zosma05g02120 Zosma06g10760 Zosma04g04100 Zosma04g03700 Zosma05g24110 Zosma01g16570 Zosma05g15940 Zosma06g09700 Zosma01g32360 Zosma05g22600 Zosma05g12340 Zosma748g00060 Zosma04g17310 Zosma06g07410 Zosma04g19140 Zosma15g00050 Zosma06g19750
Zosma02g09440 Zosma02g19960 Zosma04g00960 Zosma01g35180 Zosma01g39800 Zosma05g24410 Zosma06g27640 Zosma03g31420 Zosma03g28450 Zosma01g06510 Zosma03g29290 Zosma03g21840 Zosma133g00030 Zosma03g04830 Zosma05g06250 Zosma01g40000 Zosma04g02910 Zosma02g18820 Zosma01g25540 Zosma03g18310 Zosma01g23500 Zosma04g06730 Zosma03g25770 Zosma04g26070 Zosma03g19980
Zosma03g16210 Zosma03g08870 Zosma06g04550 Zosma01g32020 Zosma05g31660 Zosma05g06770 Zosma05g13660 Zosma03g03990 Zosma03g04600 Zosma06g09790 Zosma01g30780 Zosma01g24520 Zosma02g07240 Zosma01g20330 Zosma06g07290 Zosma02g02720 Zosma06g13250 Zosma03g22340 Zosma01g10930 Zosma03g30790 Zosma03g15490 Zosma01g00770 Zosma05g26610 Zosma05g26490 Zosma04g25140
Zosma03g28770 Zosma05g06490 Zosma03g19780 Zosma02g12240 Zosma15g00060 Zosma01g11250 Zosma03g22510 Zosma02g15160 Zosma01g30070 Zosma06g04430 Zosma06g05200 Zosma04g16310 Zosma05g06840 Zosma05g31780 Zosma03g22190 Zosma04g21600 Zosma06g22040 Zosma03g06410 Zosma01g41190 Zosma01g32530 Zosma04g16790 Zosma06g16650 Zosma05g28220 Zosma05g28680 Zosma03g22180
Zosma03g14570 Zosma03g28140 Zosma02g25660 Zosma03g22320 Zosma02g10900 Zosma02g15510 Zosma03g16950 Zosma03g14920 Zosma05g22360 Zosma02g25770 Zosma04g08860 Zosma04g00140 Zosma136g00080 Zosma02g15500 Zosma03g00500 Zosma03g30710 Zosma03g29450 Zosma04g02600 Zosma04g20660 Zosma04g08390 Zosma03g34030 Zosma05g18660 Zosma02g06470 Zosma01g27640 Zosma03g03890
Zosma06g07850 Zosma04g20330 Zosma04g06920 Zosma02g15140 Zosma01g27340 Zosma925g00060 Zosma04g26050 Zosma03g30390 Zosma03g19600 Zosma05g10990 Zosma01g38970 Zosma01g05940 Zosma04g05010 Zosma06g05740

RNA biosynthesis > RNA polymerase III-dependent transcription (25):
Zosma01g05320, Zosma01g22960, Zosma01g28910, Zosma01g38730, Zosma01g38740, Zosma02g12640, Zosma02g13220, Zosma02g19160, Zosma02g25290, Zosma03g06700, Zosma03g13330, Zosma03g33400, Zosma04g08590, Zosma05g05360, Zosma05g10680, Zosma05g10690, Zosma05g10700, Zosma05g16510, Zosma06g13040, Zosma06g23340, Zosma06g29980, Zosma160g00010, Zosma19g00340, Zosma213g00160, Zosma297g00040

RNA biosynthesis > transcriptional regulation (1193):
Zosma01g08760, Zosma05g09410, Zosma04g06970, Zosma06g23910, Zosma02g19810, Zosma05g31450, Zosma04g08030, Zosma03g34270, Zosma02g03020, Zosma06g30660, Zosma06g14280, Zosma05g00820, Zosma01g24540, Zosma05g31560, Zosma05g17780, Zosma15g00120, Zosma06g02450, Zosma01g03510, Zosma337g00010, Zosma05g10780, Zosma552g00010, Zosma01g14130, Zosma03g28910, Zosma02g09490, Zosma04g00320,
Zosma03g17010, Zosma04g06870, Zosma05g14400, Zosma06g19190, Zosma03g29150, Zosma05g03430, Zosma256g00030, Zosma01g03600, Zosma03g23350, Zosma01g01380, Zosma04g24230, Zosma06g02430, Zosma01g04500, Zosma04g18740, Zosma01g06760, Zosma03g21190, Zosma01g10010, Zosma01g28430, Zosma640g00090, Zosma01g12800, Zosma05g03420, Zosma03g28130, Zosma05g30390, Zosma06g01690, Zosma02g05840,
Zosma04g00600, Zosma06g03810, Zosma04g18840, Zosma02g20100, Zosma06g21190, Zosma03g22960, Zosma03g24220, Zosma03g23160, Zosma01g32450, Zosma03g23000, Zosma03g14830, Zosma06g22790, Zosma05g33610, Zosma03g13070, Zosma01g39080, Zosma02g17560, Zosma03g13360, Zosma01g21990, Zosma06g17090, Zosma03g19440, Zosma01g05470, Zosma01g18690, Zosma01g33270, Zosma02g23760, Zosma02g18260,
Zosma04g20240, Zosma06g16780, Zosma05g26920, Zosma01g10760, Zosma03g35020, Zosma06g26530, Zosma05g21200, Zosma04g17850, Zosma01g27370, Zosma01g22040, Zosma01g42010, Zosma02g22000, Zosma06g12310, Zosma02g20370, Zosma06g07530, Zosma05g24390, Zosma02g13690, Zosma03g16150, Zosma05g00780, Zosma01g04650, Zosma01g14080, Zosma02g02850, Zosma01g01230, Zosma03g24480, Zosma03g03270,
Zosma05g10060, Zosma02g21140, Zosma03g08390, Zosma03g32200, Zosma04g20720, Zosma06g08830, Zosma05g01110, Zosma03g17660, Zosma03g02010, Zosma03g26640, Zosma01g21410, Zosma06g17800, Zosma01g06840, Zosma05g09670, Zosma05g00430, Zosma05g28460, Zosma01g27440, Zosma05g12480, Zosma01g17420, Zosma03g30300, Zosma06g12370, Zosma06g20790, Zosma05g00170, Zosma06g00280, Zosma04g20680,
Zosma05g02100, Zosma05g25980, Zosma01g01910, Zosma05g09560, Zosma03g21740, Zosma04g17680, Zosma06g17350, Zosma03g23030, Zosma01g27420, Zosma640g00060, Zosma05g12670, Zosma06g26210, Zosma02g19570, Zosma03g25880, Zosma05g02820, Zosma02g21000, Zosma01g29550, Zosma04g07010, Zosma02g20030, Zosma03g02950, Zosma04g18510, Zosma01g09560, Zosma05g22730, Zosma03g17980, Zosma03g04720,
Zosma05g19300, Zosma02g24270, Zosma05g14220, Zosma03g07270, Zosma03g31640, Zosma06g08610, Zosma02g24210, Zosma02g17740, Zosma03g30400, Zosma01g07120, Zosma05g23900, Zosma01g17180, Zosma04g23370, Zosma13g00070, Zosma02g07470, Zosma04g23800, Zosma01g25010, Zosma01g32660, Zosma03g04670, Zosma06g14840, Zosma03g35360, Zosma06g26970, Zosma01g13460, Zosma03g20410, Zosma01g36790,
Zosma06g17620, Zosma02g24940, Zosma01g41990, Zosma05g28660, Zosma01g00330, Zosma06g27710, Zosma02g09540, Zosma04g02030, Zosma06g27990, Zosma02g19580, Zosma03g05370, Zosma06g28110, Zosma05g32950, Zosma01g33740, Zosma03g35720, Zosma01g30380, Zosma06g10180, Zosma01g01020, Zosma05g06670, Zosma01g04790, Zosma03g25950, Zosma03g19850, Zosma05g14030, Zosma01g01540, Zosma06g27470,
Zosma01g06250, Zosma05g07990, Zosma05g31130, Zosma06g01370, Zosma03g12880, Zosma01g25150, Zosma05g18050, Zosma06g28240, Zosma03g34590, Zosma01g20140, Zosma01g07880, Zosma05g13880, Zosma06g28420, Zosma02g24860, Zosma04g20520, Zosma06g16230, Zosma04g12170, Zosma02g20630, Zosma02g17880, Zosma04g23360, Zosma02g02590, Zosma03g36820, Zosma02g05380, Zosma05g02730, Zosma01g33310,
Zosma06g27290, Zosma05g02470, Zosma03g26630, Zosma06g12270, Zosma05g18160, Zosma05g17250, Zosma01g26190, Zosma01g01940, Zosma01g25620, Zosma01g12130, Zosma02g22620, Zosma06g06520, Zosma05g28810, Zosma03g03830, Zosma03g28670, Zosma06g16790, Zosma01g08620, Zosma05g14780, Zosma01g35470, Zosma06g17550, Zosma01g31410, Zosma02g24900, Zosma03g21170, Zosma03g06030, Zosma03g13030,
Zosma02g20650, Zosma06g23790, Zosma06g18760, Zosma04g16870, Zosma05g27900, Zosma05g30900, Zosma01g11370, Zosma05g04980, Zosma01g17300, Zosma03g30340, Zosma02g05720, Zosma01g25190, Zosma04g16880, Zosma01g26350, Zosma03g15720, Zosma03g18620, Zosma03g13230, Zosma01g09390, Zosma01g00410, Zosma02g14840, Zosma05g30700, Zosma04g20770, Zosma06g00900, Zosma03g03350, Zosma01g03590,
Zosma01g35360, Zosma05g02310, Zosma01g12420, Zosma01g34990, Zosma06g20030, Zosma06g11660, Zosma04g05590, Zosma06g28660, Zosma05g01940, Zosma06g01110, Zosma05g20760, Zosma06g22610, Zosma03g25990, Zosma1151g00040, Zosma04g12410, Zosma06g12300, Zosma01g03580, Zosma03g28660, Zosma03g12300, Zosma02g02290, Zosma04g14310, Zosma01g36800, Zosma06g01870, Zosma06g17980, Zosma02g07340,
Zosma05g32760, Zosma02g04420, Zosma04g26660, Zosma06g27800, Zosma05g25030, Zosma05g02450, Zosma01g18790, Zosma03g31690, Zosma04g26540, Zosma03g23240, Zosma01g29700, Zosma05g31440, Zosma01g12740, Zosma04g02730, Zosma02g19320, Zosma02g06440, Zosma01g33250, Zosma01g13830, Zosma03g06360, Zosma05g26020, Zosma01g06330, Zosma05g21080, Zosma02g01760, Zosma03g34340, Zosma02g21750,
Zosma01g08880, Zosma05g12940, Zosma11g00050, Zosma06g18330, Zosma04g12580, Zosma01g05840, Zosma01g34590, Zosma04g19100, Zosma06g03990, Zosma05g18800, Zosma04g10720, Zosma05g03850, Zosma05g07440, Zosma03g23770, Zosma03g01340, Zosma06g17660, Zosma1151g00010, Zosma03g21490, Zosma01g34050, Zosma03g16110, Zosma04g20250, Zosma05g22960, Zosma03g09230, Zosma01g28750, Zosma01g37190,
Zosma04g27220, Zosma06g05340, Zosma06g27150, Zosma03g29750, Zosma03g24580, Zosma05g18880, Zosma05g28350, Zosma06g08170, Zosma06g30330, Zosma03g05760, Zosma03g34310, Zosma05g25310, Zosma06g16640, Zosma02g00900, Zosma05g14530, Zosma01g35390, Zosma50g00130, Zosma02g02890, Zosma05g03170, Zosma02g19880, Zosma03g02600, Zosma01g40390, Zosma03g03970, Zosma02g23630, Zosma01g09880,
Zosma301g00010, Zosma05g09920, Zosma04g04790, Zosma01g41170, Zosma02g06770, Zosma05g19590, Zosma05g04880, Zosma01g38490, Zosma05g04810, Zosma01g29190, Zosma04g17890, Zosma03g04420, Zosma05g18020, Zosma01g05750, Zosma06g22020, Zosma05g07420, Zosma03g06060, Zosma05g29780, Zosma01g41230, Zosma03g00080, Zosma05g06730, Zosma01g08890, Zosma05g30310, Zosma01g12460, Zosma03g23020,
Zosma05g07770, Zosma03g03020, Zosma05g26530, Zosma03g02540, Zosma857g00010, Zosma03g30270, Zosma02g19090, Zosma06g16380, Zosma03g14190, Zosma02g04390, Zosma03g35750, Zosma02g21100, Zosma06g04030, Zosma02g02250, Zosma04g09070, Zosma03g23390, Zosma03g00470, Zosma06g08660, Zosma06g21950, Zosma03g33180, Zosma05g24030, Zosma03g30370, Zosma01g40190, Zosma03g24570, Zosma03g02290,
Zosma06g06320, Zosma04g24520, Zosma01g40890, Zosma01g35870, Zosma05g01290, Zosma01g19760, Zosma05g03220, Zosma03g16910, Zosma06g12170, Zosma03g26270, Zosma06g14240, Zosma06g28510, Zosma05g30810, Zosma03g27300, Zosma01g04970, Zosma06g28000, Zosma06g02010, Zosma02g24160, Zosma01g17800, Zosma01g12870, Zosma04g23580, Zosma06g20640, Zosma03g20300, Zosma03g24520, Zosma05g02370,
Zosma06g06280, Zosma01g18330, Zosma06g02030, Zosma04g25470, Zosma03g19640, Zosma05g04720, Zosma02g06920, Zosma05g31550, Zosma04g04150, Zosma01g25900, Zosma05g10560, Zosma01g41390, Zosma05g18970, Zosma01g28060, Zosma02g23420, Zosma06g21650, Zosma03g26260, Zosma01g05000, Zosma06g02660, Zosma1103g00040, Zosma04g16330, Zosma03g03690, Zosma04g26930, Zosma06g22370, Zosma04g12480,
Zosma03g05170, Zosma06g20060, Zosma01g13470, Zosma01g36520, Zosma01g41740, Zosma01g28780, Zosma05g03810, Zosma04g25310, Zosma01g14230, Zosma04g18290, Zosma154g00120, Zosma05g11450, Zosma05g20750, Zosma01g10950, Zosma03g34360, Zosma04g17050, Zosma06g26320, Zosma03g02320, Zosma06g00220, Zosma02g19930, Zosma02g21410, Zosma05g26720, Zosma02g04530, Zosma01g02540, Zosma03g35410,
Zosma01g37260, Zosma06g00290, Zosma06g04330, Zosma06g17960, Zosma05g09290, Zosma02g17170, Zosma05g24920, Zosma04g20220, Zosma02g23710, Zosma04g15930, Zosma02g04340, Zosma03g26430, Zosma05g25660, Zosma05g25670, Zosma04g15600, Zosma05g14460, Zosma06g19990, Zosma01g42520, Zosma04g04210, Zosma05g25140, Zosma03g22220, Zosma05g32040, Zosma03g31510, Zosma640g00040, Zosma05g21050,
Zosma03g24530, Zosma01g05890, Zosma06g00380, Zosma05g17770, Zosma03g01540, Zosma05g32670, Zosma01g28900, Zosma01g01110, Zosma05g16380, Zosma02g01800, Zosma01g10700, Zosma1151g00060, Zosma06g28850, Zosma01g26050, Zosma03g32480, Zosma06g29450, Zosma06g23690, Zosma05g06370, Zosma02g18340, Zosma06g00880, Zosma01g39140, Zosma04g08990, Zosma06g17070, Zosma05g28990, Zosma01g19590,
Zosma01g30450, Zosma01g39760, Zosma03g20000, Zosma01g10730, Zosma05g33440, Zosma05g33630, Zosma05g04820, Zosma04g02930, Zosma03g27920, Zosma06g22740, Zosma03g29460, Zosma05g32290, Zosma05g32180, Zosma01g05870, Zosma01g02510, Zosma06g18770, Zosma06g17210, Zosma03g12280, Zosma05g00280, Zosma06g01350, Zosma05g20000, Zosma05g21560, Zosma05g14000, Zosma01g37220, Zosma01g07600,
Zosma06g00960, Zosma03g18170, Zosma04g06900, Zosma06g03370, Zosma04g04880, Zosma01g11550, Zosma06g29270, Zosma06g17670, Zosma04g14370, Zosma01g03990, Zosma06g27750, Zosma03g16440, Zosma03g29530, Zosma01g24230, Zosma03g02520, Zosma03g08780, Zosma05g10360, Zosma01g14610, Zosma02g01930, Zosma05g28270, Zosma04g27050, Zosma06g23700, Zosma05g26760, Zosma06g22960, Zosma01g36620,
Zosma05g13920, Zosma04g23910, Zosma05g08350, Zosma03g26760, Zosma05g01840, Zosma06g12340, Zosma01g03750, Zosma02g04200, Zosma05g18780, Zosma05g18000, Zosma01g12570, Zosma03g27030, Zosma01g33060, Zosma03g18890, Zosma03g29200, Zosma05g25600, Zosma04g07310, Zosma02g17400, Zosma04g19190, Zosma154g00020, Zosma01g37490, Zosma03g29140, Zosma03g00210, Zosma01g09650, Zosma01g26740,
Zosma02g01920, Zosma03g07000, Zosma03g34230, Zosma02g17520, Zosma02g07020, Zosma06g28550, Zosma04g24980, Zosma03g01270, Zosma05g28620, Zosma01g38900, Zosma05g25080, Zosma06g28570, Zosma04g08370, Zosma02g21200, Zosma05g34230, Zosma03g02100, Zosma05g34260, Zosma02g05360, Zosma05g20620, Zosma01g21160, Zosma06g28610, Zosma04g15560, Zosma05g02250, Zosma01g26600, Zosma04g21580,
Zosma01g02530, Zosma05g22500, Zosma05g32590, Zosma04g16320, Zosma01g02220, Zosma05g05550, Zosma01g30570, Zosma03g31660, Zosma02g20500, Zosma04g01310, Zosma01g41420, Zosma06g10540, Zosma01g37200, Zosma05g07050, Zosma01g29410, Zosma05g19080, Zosma06g01420, Zosma04g12500, Zosma03g07770, Zosma03g01520, Zosma06g18070, Zosma05g14680, Zosma03g21540, Zosma02g10130, Zosma02g19730,
Zosma03g15550, Zosma03g04870, Zosma03g25220, Zosma05g18740, Zosma05g29810, Zosma01g25030, Zosma01g37990, Zosma01g24790, Zosma06g26120, Zosma04g18210, Zosma05g05570, Zosma05g20740, Zosma05g00570, Zosma03g00320, Zosma02g21530, Zosma05g24710, Zosma03g02560, Zosma01g12710, Zosma01g09010, Zosma02g03630, Zosma04g17860, Zosma01g34790, Zosma05g31690, Zosma06g16820, Zosma06g18790,
Zosma05g26160, Zosma02g22100, Zosma01g40450, Zosma01g12210, Zosma05g27500, Zosma04g06610, Zosma06g02980, Zosma06g02280, Zosma05g26010, Zosma03g01310, Zosma05g01010, Zosma01g28990, Zosma01g34150, Zosma01g42670, Zosma01g10600, Zosma01g28790, Zosma01g37980, Zosma01g04860, Zosma05g01080, Zosma05g28560, Zosma05g03980, Zosma06g00760, Zosma01g06230, Zosma03g04610, Zosma02g24300,
Zosma01g34060, Zosma06g17950, Zosma02g05400, Zosma04g19620, Zosma03g28000, Zosma05g20480, Zosma03g22170, Zosma05g21350, Zosma03g01350, Zosma04g22970, Zosma06g01820, Zosma05g10890, Zosma06g20100, Zosma01g08850, Zosma01g13020, Zosma01g21290, Zosma01g41580, Zosma01g04900, Zosma06g28410, Zosma06g00130, Zosma1666g00010, Zosma01g14920, Zosma05g08540, Zosma06g26590, Zosma04g21640,
Zosma03g07520, Zosma06g05890, Zosma469g00030, Zosma06g22970, Zosma01g41280, Zosma01g32030, Zosma01g35310, Zosma01g25580, Zosma05g00970, Zosma06g19150, Zosma04g20550, Zosma01g41820, Zosma03g37150, Zosma06g14740, Zosma06g08220, Zosma05g07410, Zosma02g05280, Zosma02g02190, Zosma03g25170, Zosma01g29880, Zosma03g28540, Zosma06g25530, Zosma03g06280, Zosma04g19720, Zosma02g16790,
Zosma07g01790, Zosma03g19200, Zosma01g29450, Zosma01g36940, Zosma06g24490, Zosma06g30630, Zosma06g06380, Zosma04g12510, Zosma06g17610, Zosma03g16450, Zosma06g08420, Zosma02g00230, Zosma01g35980, Zosma03g34990, Zosma02g25240, Zosma05g23670, Zosma01g22850, Zosma05g00140, Zosma04g02490, Zosma06g19910, Zosma05g28890, Zosma05g25990, Zosma01g26110, Zosma03g24500, Zosma03g13750,
Zosma05g21790, Zosma03g34040, Zosma02g06580, Zosma04g26180, Zosma06g00640, Zosma03g33100, Zosma05g30780, Zosma68g00050, Zosma06g00310, Zosma06g24910, Zosma01g01440, Zosma03g12030, Zosma01g06030, Zosma04g05410, Zosma02g06140, Zosma03g25570, Zosma01g04980, Zosma03g13460, Zosma03g28550, Zosma06g21710, Zosma06g22340, Zosma04g26490, Zosma01g37180, Zosma01g39500, Zosma02g23870,
Zosma06g06900, Zosma06g03650, Zosma06g27330, Zosma06g17410, Zosma05g21370, Zosma05g21070, Zosma03g34330, Zosma05g34040, Zosma01g39430, Zosma06g02020, Zosma01g18380, Zosma03g06080, Zosma01g06490, Zosma06g25040, Zosma06g17250, Zosma06g30070, Zosma03g33430, Zosma06g16370, Zosma01g11650, Zosma03g28530, Zosma01g08320, Zosma05g18370, Zosma01g10170, Zosma03g28170, Zosma03g06090,
Zosma03g33710, Zosma05g01120, Zosma01g28690, Zosma237g00010, Zosma03g33490, Zosma01g41830, Zosma03g27970, Zosma05g09160, Zosma05g25020, Zosma05g17400, Zosma05g05650, Zosma05g09900, Zosma03g30640, Zosma06g30530, Zosma06g21590, Zosma02g16910, Zosma03g06450, Zosma06g24650, Zosma06g19870, Zosma05g18010, Zosma05g08700, Zosma05g26960, Zosma05g02670, Zosma05g12500, Zosma06g20090,
Zosma05g26360, Zosma01g18750, Zosma03g05010, Zosma05g30430, Zosma01g12380, Zosma05g33270, Zosma01g33910, Zosma06g00850, Zosma06g25410, Zosma05g01610, Zosma01g16020, Zosma06g08110, Zosma05g10820, Zosma05g00930, Zosma04g14380, Zosma01g06720, Zosma01g25420, Zosma06g10610, Zosma05g32980, Zosma01g41650, Zosma01g38790, Zosma05g21950, Zosma04g15640, Zosma03g11580, Zosma01g01080,
Zosma868g00060, Zosma01g40880, Zosma04g17640, Zosma05g30620, Zosma03g21640, Zosma04g24920, Zosma05g20670, Zosma03g33120, Zosma01g37270, Zosma01g02110, Zosma03g31410, Zosma05g13480, Zosma05g24790, Zosma06g18160, Zosma05g25950, Zosma02g05100, Zosma05g13940, Zosma01g04210, Zosma06g08540, Zosma05g11570, Zosma05g06910, Zosma05g20420, Zosma05g33140, Zosma06g11220, Zosma06g28760,
Zosma01g08080, Zosma01g28040, Zosma02g03110, Zosma03g16330, Zosma04g26210, Zosma05g08910, Zosma02g02170, Zosma04g08410, Zosma05g25520, Zosma01g02660, Zosma04g25320, Zosma02g06390, Zosma02g25430, Zosma06g14270, Zosma05g04610, Zosma03g07920, Zosma01g36440, Zosma05g27640, Zosma03g02170, Zosma04g03160, Zosma03g33350, Zosma01g07890, Zosma05g11170, Zosma04g19120, Zosma01g21120,
Zosma01g42120, Zosma01g02830, Zosma03g31140, Zosma03g30130, Zosma04g07970, Zosma05g25150, Zosma03g02310, Zosma05g02720, Zosma03g14880, Zosma01g07420, Zosma04g26100, Zosma01g22490, Zosma02g15560, Zosma02g16750, Zosma01g40370, Zosma01g05120, Zosma04g19600, Zosma01g39310, Zosma04g25500, Zosma1316g00040, Zosma213g00090, Zosma04g23750, Zosma03g01420, Zosma05g08120, Zosma01g02190,
Zosma01g41410, Zosma05g25040, Zosma05g20530, Zosma02g22290, Zosma05g33490, Zosma06g01510, Zosma05g20970, Zosma01g26460, Zosma03g33670, Zosma04g16680, Zosma02g20110, Zosma01g20700, Zosma03g24540, Zosma01g09310, Zosma06g18720, Zosma01g04850, Zosma01g02300, Zosma04g21650, Zosma04g16490, Zosma05g23180, Zosma05g22120, Zosma05g12590, Zosma02g03250, Zosma04g10150, Zosma03g01000,
Zosma04g21190, Zosma04g07140, Zosma04g26990, Zosma05g30210, Zosma01g35720, Zosma03g27670, Zosma05g24460, Zosma02g04910, Zosma06g24060, Zosma01g33090, Zosma03g15870, Zosma01g13950, Zosma05g30060, Zosma05g31000, Zosma01g13030, Zosma01g33030, Zosma02g06620, Zosma06g01980, Zosma03g07700, Zosma01g32340, Zosma06g23870, Zosma01g08330, Zosma01g16140, Zosma03g14070, Zosma03g33360,
Zosma05g26710, Zosma06g24610, Zosma03g02210, Zosma03g07660, Zosma02g16980, Zosma02g00600, Zosma06g01540, Zosma02g04000, Zosma05g20360, Zosma02g19940, Zosma03g31730, Zosma06g18180, Zosma04g09390, Zosma01g26210, Zosma03g31840, Zosma01g27550, Zosma01g04330, Zosma05g24500, Zosma06g26640, Zosma04g06730, Zosma03g04360, Zosma06g05350, Zosma05g06390, Zosma04g16100, Zosma05g19430,
Zosma01g33130, Zosma1196g00010, Zosma01g06570, Zosma02g21960, Zosma02g23240, Zosma03g24350, Zosma05g27650, Zosma06g19640, Zosma05g25930, Zosma13g00120, Zosma04g02100, Zosma03g09460, Zosma02g04080, Zosma01g21930, Zosma04g00750, Zosma01g30370, Zosma02g06150, Zosma05g09490, Zosma06g00510, Zosma05g03360, Zosma04g04300, Zosma05g19040, Zosma05g30550, Zosma05g30880, Zosma06g30140,
Zosma02g17050, Zosma02g14640, Zosma04g07940, Zosma06g09200, Zosma05g34010, Zosma01g27170, Zosma05g27060, Zosma06g20200, Zosma01g29870, Zosma03g33040, Zosma03g15580, Zosma01g12620, Zosma02g24770, Zosma01g28720, Zosma01g31090, Zosma02g25040, Zosma01g33050, Zosma01g12440, Zosma03g26020, Zosma06g01590, Zosma05g07430, Zosma04g06680, Zosma01g42260, Zosma04g06910, Zosma04g04030,
Zosma01g21380, Zosma01g18460, Zosma06g25390, Zosma01g32940, Zosma01g08300, Zosma06g26880, Zosma03g26080, Zosma03g24740, Zosma02g03850, Zosma13g00130, Zosma03g26010, Zosma01g39550, Zosma06g28370, Zosma01g39960, Zosma02g02440, Zosma02g24010, Zosma03g21440, Zosma03g30030, Zosma01g26640, Zosma05g32470, Zosma02g01470, Zosma05g19120, Zosma01g10740, Zosma01g20970, Zosma01g01420,
Zosma03g07120, Zosma03g31180, Zosma05g26860, Zosma03g06910, Zosma05g25250, Zosma02g05020, Zosma01g15880, Zosma03g09070, Zosma01g38010, Zosma06g21440, Zosma251g00010, Zosma03g00460, Zosma06g17160, Zosma01g41270, Zosma02g05080, Zosma02g17660, Zosma03g03050, Zosma01g06110, Zosma03g01080, Zosma05g01330, Zosma01g17200, Zosma01g13480, Zosma05g10160, Zosma06g02900, Zosma03g10690,
Zosma05g00240, Zosma04g23060, Zosma06g10930, Zosma01g16730, Zosma03g28090, Zosma01g35500, Zosma01g11560, Zosma01g19420, Zosma04g22720, Zosma01g28890, Zosma05g12810, Zosma02g18190, Zosma05g05500, Zosma05g05430, Zosma03g33410, Zosma03g31030, Zosma03g09100, Zosma06g01850, Zosma13g00140, Zosma01g17270, Zosma01g38480, Zosma06g10280, Zosma06g24790, Zosma05g14440, Zosma05g09370,
Zosma05g02770, Zosma01g04360, Zosma02g18130, Zosma04g24260, Zosma05g33960, Zosma05g21760, Zosma01g26840, Zosma05g08460, Zosma02g21220, Zosma05g23660, Zosma04g14730, Zosma01g19230, Zosma05g13140, Zosma02g17690, Zosma05g25970, Zosma01g23790, Zosma01g31140, Zosma06g01280

RNA biosynthesis > organelle machinery (63):
- Zosma01g01780
- Zosma01g12950
- Zosma01g13560
- Zosma01g21980
- Zosma01g32480
- Zosma01g34770
- Zosma01g35730
- Zosma01g38120
- Zosma01g39380
- Zosma01g39480
- Zosma01g39880
- Zosma02g01000
- Zosma02g13090
- Zosma02g17980
- Zosma02g18040
- Zosma02g21070
- Zosma02g23940
- Zosma02g23950
- Zosma02g24170
- Zosma02g24180
- Zosma03g01660
- Zosma03g01990
- Zosma03g04190
- Zosma03g04810
- Zosma03g05920
- Zosma03g06970
- Zosma03g13300
- Zosma03g18290
- Zosma03g20320
- Zosma03g26790
- Zosma03g29050
- Zosma03g33210
- Zosma04g00620
- Zosma04g00840
- Zosma04g02390
- Zosma04g02480
- Zosma04g06780
- Zosma04g07250
- Zosma05g00130
- Zosma05g01000
- Zosma05g05150
- Zosma05g07160
- Zosma05g11890
- Zosma05g18220
- Zosma05g19990
- Zosma05g23190
- Zosma05g31360
- Zosma06g01080
- Zosma06g02320
- Zosma06g02530
- Zosma06g04900
- Zosma06g11280
- Zosma06g24090
- Zosma06g24930
- Zosma06g24970
- Zosma06g26060
- Zosma07g02180
- Zosma07g02500
- Zosma07g03640
- Zosma70g00190
- Zosma70g00210
- Zosma70g00220
- Zosma935g00040
